L-arginine biosynthesis in Hyalomma excavatum

Class: Amino-acid biosynthesis. Proteins placed by automatic annotation (unreviewed entries).

Other members. Genes: A0A131XIJ0
